One subsystem of EMBL GEMs Rhodopseudomonas palustris JSC 3b, a genome-scale metabolic model of Rhodopseudomonas palustris JSC 3b: 75 reactions and 60 genes.
The model file names no subsystems; reactions are grouped by the subsystem or pathway that their identifiers have in BiGG, VMH, KEGG or MetaCyc, so a group may be only a fragment of its pathway.

1. 2hh24dd hydratase
   H2O + 2-Hydroxyhepta-2-4-dienedioate → 2,4-Dihydroxyhept-2-enedioate  (cytosol)
   Genes: WP_027278274.1

2. 2,4-dihydroxyhept-2-ene-1,7-dioic acid aldolase, EC 4.1.2.52
   2,4-Dihydroxyhept-2-enedioate → Pyruvate + Succinic semialdehyde  (cytosol)
   Genes: WP_027277927.1

3. Methylisocitrate lyase, EC 4.1.3.30
   Methylisocitrate ⇌ Pyruvate + Succinate  (cytosol)
   Genes: WP_027276789.1

4. Propanoyl-CoA: succinate CoA-transferase, EC 2.8.3.1
   Propanoyl-CoA + Succinate → Propionate (n-C3:0) + Succinyl-CoA  (cytosol)
   Genes: WP_027278522.1

5. Acetate-CoA ligase (ADP-forming), EC 6.2.1.13
   ATP + CoA + Propionate (n-C3:0) → ADP + Phosphate + Propanoyl-CoA  (cytosol)
   Genes: WP_027279144.1

6. 2-methylcitrate synthase, EC 2.3.3.5
   H2O + Oxaloacetate + Propanoyl-CoA → 2-Methylcitrate + CoA + H+  (cytosol)

7. 2-methylcitrate dehydratase, EC 4.2.1.79
   2-Methylcitrate → Cis-2-Methylaconitate + H2O  (cytosol)

8. 2-methylisocitrate dehydratase, EC 4.2.1.99
   Cis-2-Methylaconitate + H2O ⇌ Methylisocitrate  (cytosol)
   Genes: WP_027278830.1

9. Methylmalonyl-CoA mutase, EC 5.4.99.2
   Succinyl-CoA → (R)-Methylmalonyl-CoA  (cytosol)
   Genes: WP_027277889.1 and WP_027277891.1

10. Methylmalonyl-CoA epimerase, EC 5.1.99.1
   (R)-Methylmalonyl-CoA ⇌ (S)-Methylmalonyl-CoA  (cytosol)
   Genes: WP_027277457.1 or WP_027278435.1

11. Methylmalonyl-CoA decarboxylase, EC 4.1.1.9
   H+ + (S)-Methylmalonyl-CoA → CO2 + Propanoyl-CoA  (cytosol)

12. 5-dehydro-D-gluconate reductase, EC 1.1.1.69
   5-Dehydro-D-gluconate + H+ + NADPH ⇌ D-Gluconate + NADP+  (cytosol)
   Genes: WP_027277944.1 or WP_027278979.1

13. Gluconokinase, EC 2.7.1.12
   ATP + D-Gluconate → 6-Phospho-D-gluconate + ADP + H+  (cytosol)
   Genes: WP_080674903.1

14. Arabinose-5-phosphate isomerase, EC 5.3.1.13
   D-Ribulose 5-phosphate ⇌ D-Arabinose 5-phosphate  (cytosol)
   Genes: WP_027278603.1

15. N-acetylmuramate 6-phosphate hydrolase, EC 4.2.1.126
   N-acetylmuramate 6-phosphate + H2O → N-Acetyl-D-glucosamine 6-phosphate + D-Lactate  (cytosol)

16. Alcohol dehydrogenase (methanol), EC 1.1.1.244
   Methanol + NAD+ ⇌ Formaldehyde + H+ + NADH  (cytosol)

17. Alcohol dehydrogenase (glycerol), EC 1.1.1.72
   D-Glyceraldehyde + H+ + NADH ⇌ Glycerol + NAD+  (cytosol)
   Genes: WP_037268467.1

18. Glycerol kinase, EC 2.7.1.30
   ATP + Glycerol → ADP + Glycerol 3-phosphate + H+  (cytosol)
   Genes: WP_027276633.1

19. Glycerol-3-phosphate dehydrogenase (NADP), EC 1.1.1.94
   Glycerol 3-phosphate + NADP+ ⇌ Dihydroxyacetone phosphate + H+ + NADPH  (cytosol)
   Genes: WP_027279147.1

20. Alkaline phosphatase, EC 3.1.3.2
   Dihydroxyacetone phosphate + H2O → Dihydroxyacetone + Phosphate  (cytosol)
   Genes: WP_037268385.1

21. Alcohol dehydrogenase (butanol), EC 1.1.1, 1.1.1.-
   NAD+ + Butanol ⇌ Butanal + H+ + NADH  (cytosol)
   Genes: WP_037268467.1

22. L-fucose isomerase, EC 5.3.1.3
   D Arabinose ⇌ D-Ribulose  (cytosol)
   Genes: WP_027278781.1

23. 6-phospho-beta-glucosidase
   H2O + 6pgg c → D-Glucose 6-phosphate + D-Glucose  (cytosol)
   Genes: WP_027278759.1

24. Phosphoglucomutase, EC 5.4.2.5
   D-Glucose 1-phosphate ⇌ D-Glucose 6-phosphate  (cytosol)
   Genes: WP_027276378.1 or WP_027279500.1 or WP_037268787.1 or WP_051403091.1

25. Alpha,alpha-trehalose-phosphate synthase (UDP-forming), EC 2.4.1.15
   D-Glucose 6-phosphate + UDPglucose → H+ + Alpha,alpha'-Trehalose 6-phosphate + UDP  (cytosol)
   Genes: WP_027278355.1

26. Trehalose-6-phosphate hydrolase, EC 3.2.1.93
   H2O + Alpha,alpha'-Trehalose 6-phosphate → D-Glucose 6-phosphate + D-Glucose  (cytosol)
   Genes: WP_027279241.1

27. Xylose isomerase, EC 5.3.1.5
   D-Glucose ⇌ D-Fructose  (cytosol)

28. Hexokinase (D-fructose:ATP), EC 2.7.1.4
   ATP + D-Fructose → ADP + D-Fructose 6-phosphate + H+  (cytosol)

29. Mannose-6-phosphate isomerase, EC 5.3.1.8
   D-Mannose 6-phosphate ⇌ D-Fructose 6-phosphate  (cytosol)
   Genes: WP_027278384.1

30. Trehalose-phosphatase, EC 3.1.3.12
   H2O + Alpha,alpha'-Trehalose 6-phosphate → Phosphate + Trehalose  (cytosol)
   Genes: WP_027278355.1 or WP_027278356.1

31. Maltose trehalose isomerase, EC 5.4.99.16
   Trehalose ⇌ Maltose  (cytosol)
   Genes: WP_027276669.1

32. Amylomaltase (maltotriose), EC 2.4.1.25
   Maltose + Maltotriose → D-Glucose + Maltotetraose  (cytosol)
   Genes: WP_027276671.1

33. Amylomaltase (maltotetraose), EC 2.4.1.25
   Maltose + Maltotetraose → D-Glucose + Maltopentaose  (cytosol)
   Genes: WP_027276671.1

34. Amylomaltase (maltopentaose), EC 2.4.1.25
   Maltose + Maltopentaose → D-Glucose + Maltohexaose  (cytosol)
   Genes: WP_027276671.1

35. Amylomaltase (maltohexaose), EC 2.4.1.25
   Maltose + Maltohexaose → D-Glucose + Maltoheptaose  (cytosol)
   Genes: WP_027276671.1

36. Maltodextrin glucosidase (maltoheptaose), EC 3.2.1.20
   H2O + Maltoheptaose → D-Glucose + Maltohexaose  (cytosol)
   Genes: WP_027279241.1

37. Maltodextrin glucosidase (maltohexaose), EC 3.2.1.20
   H2O + Maltohexaose → D-Glucose + Maltopentaose  (cytosol)
   Genes: WP_027279241.1

38. Maltodextrin glucosidase (maltopentaose), EC 3.2.1.74
   H2O + Maltopentaose → D-Glucose + Maltotetraose  (cytosol)
   Genes: WP_027279241.1

39. Maltodextrin glucosidase (maltotetraose)
   H2O + Maltotetraose → D-Glucose + Maltotriose  (cytosol)
   Genes: WP_027279241.1

40. Maltodextrin glucosidase (maltotriose), EC 3.2.1.20
   H2O + Maltotriose → D-Glucose + Maltose  (cytosol)
   Genes: WP_027279241.1

41. Maltooligosyltrehalose synthase (maltotetraose)
   Maltotetraose → Maltosyltrehalose  (cytosol)
   Genes: WP_027276666.1

42. Maltooligosyltrehalose trehalohydrolase (maltosyltrehalose)
   H2O + Maltosyltrehalose → Maltose + Trehalose  (cytosol)
   Genes: WP_080674892.1

43. Maltooligosyltrehalose synthase (maltopentaose)
   Maltopentaose → Maltotriosyltrehalose  (cytosol)
   Genes: WP_027276666.1

44. Maltooligosyltrehalose trehalohydrolase (maltotriosyltrehalose)
   H2O + Maltotriosyltrehalose → Maltotriose + Trehalose  (cytosol)
   Genes: WP_080674892.1

45. Maltooligosyltrehalose synthase (maltohexaose)
   Maltohexaose → Maltotetraosyltrehalose  (cytosol)
   Genes: WP_027276666.1

46. Maltooligosyltrehalose trehalohydrolase (maltotetraosyltrehalose)
   H2O + Maltotetraosyltrehalose → Maltotetraose + Trehalose  (cytosol)
   Genes: WP_080674892.1

47. Maltooligosyltrehalose synthase (maltoheptaose)
   Maltoheptaose → Maltopentaosyltrehalose  (cytosol)
   Genes: WP_027276666.1

48. Maltooligosyltrehalose trehalohydrolase (maltopentaosyltrehalose)
   H2O + Maltopentaosyltrehalose → Maltopentaose + Trehalose  (cytosol)
   Genes: WP_080674892.1

49. 3,5-cyclic-nucleotide phosphodiesterase
   H2O + Cyclic diguanosine monophosphate → H+ + 5-Phosphoguanylyl(3->5)guanosine  (cytosol)
   Genes: WP_027278148.1 or WP_027278453.1 or WP_027278650.1 or WP_027279042.1 or WP_027279206.1 or WP_027279468.1 or WP_080674919.1

50. Deoxyribokinase, EC 2.7.1.15
   ATP + Deoxyribose → 2-Deoxy-D-ribose 5-phosphate + ADP + H+  (cytosol)
   Genes: WP_027279281.1

51. Deoxyribose-phosphate aldolase, EC 4.1.2.4
   2-Deoxy-D-ribose 5-phosphate → Acetaldehyde + Glyceraldehyde 3-phosphate  (cytosol)

52. D(-)-tartrate dehydratase, EC 4.2.1.81
   D-tartrate → H2O + Oxaloacetate  (cytosol)
   Genes: WP_027276540.1 or WP_027278047.1

53. Formyl-CoA Transferase, EC 2.8.3.16
   Formyl-CoA + Oxalate ⇌ Formate + Oxalyl-CoA  (cytosol)
   Genes: WP_027277821.1

54. Glycerol-2-phosphate phosphatase, EC 3.1.3.19
   Glycerol 2-phosphate + H2O → Glycerol + Phosphate  (cytosol)
   Genes: WP_027279359.1

55. A-galactosidase (melibiose), EC 3.2.1.22
   H2O + Melibiose → D-Galactose + D-Glucose  (cytosol)
   Genes: WP_027278759.1

56. Galactokinase, EC 2.7.1.6
   ATP + D-Galactose ⇌ ADP + Alpha-D-Galactose 1-phosphate + H+  (cytosol)

57. UDPglucose--hexose-1-phosphate uridylyltransferase, EC 2.7.7.12
   Alpha-D-Galactose 1-phosphate + UDPglucose ⇌ D-Glucose 1-phosphate + UDPgalactose  (cytosol)

58. UDPglucose 4-epimerase, EC 5.1.3.2
   UDPglucose ⇌ UDPgalactose  (cytosol)
   Genes: WP_027278278.1 or WP_080674839.1

59. Glucarate dehydratase, EC 4.2.1.40
   D-Glucarate → 5-Dehydro-4-deoxy-D-glucarate + H2O  (cytosol)

60. 5-dehydro-4-deoxyglucarate aldolase, EC 4.1.2.20
   5-Dehydro-4-deoxy-D-glucarate → 2-Hydroxy-3-oxopropanoate + Pyruvate  (cytosol)
   Genes: WP_027277927.1

61. Hydroxypyruvate isomerase, EC 5.3.1.22
   Hydroxypyruvate ⇌ 2-Hydroxy-3-oxopropanoate  (cytosol)
   Genes: WP_027277945.1

62. Tartronate semialdehyde reductase, EC 1.1.1.60
   2-Hydroxy-3-oxopropanoate + H+ + NADH ⇌ (R)-Glycerate + NAD+  (cytosol)
   Genes: WP_027277813.1

63. Hexokinase (D-mannose:ATP), EC 2.7.1.7
   ATP + D-Mannose → ADP + H+ + D-Mannose 6-phosphate  (cytosol)

64. Phosphomannomutase, EC 5.4.2.8
   D-Mannose 1-phosphate ⇌ D-Mannose 6-phosphate  (cytosol)
   Genes: WP_027276564.1

65. Hydroxypyruvate reductase (NADH), EC 1.1.1.81
   H+ + Hydroxypyruvate + NADH → (R)-Glycerate + NAD+  (cytosol)
   Genes: WP_027276386.1 or WP_027277953.1 or WP_027278779.1

66. B-galactosidase, EC 3.2.1.23
   H2O + Lactose → D-Galactose + D-Glucose  (cytosol)
   Genes: WP_080674858.1

67. B-galactosidase, EC 3.2.1.23
   H2O + Lactose → D-Galactose + D-Glucose  (periplasm)
   Genes: WP_080674858.1

68. Lacaldehyde reductase (S-propane-1,2-diol forming), EC 1.1.1.77
   H+ + L-Lactaldehyde + NADH ⇌ (S)-Propane-1,2-diol + NAD+  (cytosol)
   Genes: WP_037268467.1

69. Malate decarboxylating oxidoreductase (decarboxylating), EC 1.1.1.83
   D-Malate + NAD+ → CO2 + NADH + Pyruvate  (cytosol)

70. Phenylacetate-CoA ligase, EC 6.2.1.30
   ATP + CoA + Phenylacetic acid → AMP + Phenylacetyl-CoA + Diphosphate  (cytosol)
   Genes: WP_027276923.1 or WP_027277172.1 or WP_051402898.1 or WP_051403012.1

71. Phosphoglycolate phosphatase, EC 3.1.3.18
   2-Phosphoglycolate + H2O → Glycolate + Phosphate  (cytosol)
   Genes: WP_027277806.1 or WP_027278647.1

72. Sucrose hydrolyzing enzyme, EC 3.2.1.48
   H2O + Sucrose → D-Fructose + D-Glucose  (cytosol)
   Genes: WP_027279241.1

73. Uridine hydrolase, EC 3.2.2.3
   H2O + Uridine → D-Ribose + Uracil  (cytosol)

74. Ribokinase, EC 2.7.1.15
   ATP + D-Ribose → ADP + H+ + Alpha-D-Ribose 5-phosphate  (cytosol)
   Genes: WP_027277965.1 or WP_027279281.1

75. 3-methyl-2-oxopentanoate dehydrogenase (ferredoxin)
   (S)-3-Methyl-2-oxopentanoate + CoA + Ferredoxin (oxidized form 4:2) ⇌ CO2 + H+ + 2-Methylbutanoyl-CoA + Ferredoxin (reduced form 4:2)  (cytosol)

Genes: WP_027278274.1, WP_027277944.1, WP_027278979.1, WP_027278603.1, WP_027279144.1, WP_037268467.1, WP_037268385.1, WP_027276671.1, WP_027278781.1, WP_027278759.1, WP_027278148.1, WP_027278453.1, WP_027278650.1, WP_027279042.1, WP_027279206.1, WP_027279468.1, WP_080674919.1, WP_027277927.1, WP_027279281.1, WP_027276540.1, WP_027278047.1, WP_027277821.1, WP_027279359.1, WP_027279147.1, WP_027276633.1, WP_080674903.1, WP_027277945.1, WP_027276386.1, WP_027277953.1, WP_027278779.1, WP_080674858.1, WP_027278384.1, WP_027276789.1, WP_027278830.1, WP_027279241.1, WP_027277457.1, WP_027278435.1, WP_027277889.1, WP_027277891.1, WP_080674892.1, WP_027276666.1, WP_027276669.1, WP_027276923.1, WP_027277172.1, WP_051402898.1, WP_051403012.1, WP_027277806.1, WP_027278647.1, WP_027276378.1, WP_027279500.1, WP_037268787.1, WP_051403091.1, WP_027276564.1, WP_027278522.1, WP_027277965.1, WP_027278355.1, WP_027278356.1, WP_027277813.1, WP_027278278.1, WP_080674839.1

Subsystem: Alternate Carbon Metabolism